Organism: Candidatus Entotheonella factor. Proteins placed by automatic annotation (unreviewed entries).

Sub-pathway: isocitrate from oxaloacetate
Step 2 of 2: aconitate hydratase (EC 4.2.1.3). Genes: ETSY1_24185 (W4LGC1), ETSY1_03340 (W4LX65)
  citrate = D-threo-isocitrate [RHEA:10336]

Sub-pathway: succinate from succinyl-CoA (ligase route)
Step 1 of 1: succinate--CoA ligase (ADP-forming) (EC 6.2.1.5); succinate--CoA ligase (GDP-forming) (EC 6.2.1.4). Genes: sucC (ETSY1_16390, W4LM51), sucD (ETSY1_16385, W4LNT4)
  succinate + ATP + CoA = succinyl-CoA + ADP + phosphate [RHEA:17661]
  GTP + succinate + CoA = succinyl-CoA + GDP + phosphate [RHEA:22120]

Not placed at a step:
Other members. Genes: ETSY1_25125 (W4LHN3), ETSY1_24200 (W4LI84), ETSY1_03730 (W4LWX3)

Pathway: tricarboxylic acid cycle (carbohydrate metabolism) in Candidatus Entotheonella factor.
